Mismatch repair - Cynara cardunculus var. scolymus (artichoke)
KEGG pathway ccav03430
Organism: Cynara cardunculus var. scolymus (artichoke) (Eukaryotes > Plants > Eudicots > Daisy family)
The steps and any description are KEGG's general ones. This genome's genes are matched to them by orthology.
Class: Genetic Information Processing > Replication and repair

[Genes]
- 112523384: uncharacterized protein LOC112523384 isoform X1 [K07456]
- 112510545: single-stranded DNA-binding protein, mitochondrial isoform X1 [K03111]
- 112512567: DNA mismatch repair protein PMS1 isoform X1 [K10858]
- 112503644: DNA mismatch repair protein MLH1 isoform X1 [K08734]
- 112501052: DNA mismatch repair protein MSH7 [K08737]
- 112505827: DNA mismatch repair protein MSH6 isoform X1 [K08737]
- LOC112513365 (112513365): DNA mismatch repair protein MSH2 [K08735]
- LOC112524172 (112524172): DNA mismatch repair protein MSH3 isoform X1 [K08736]
- 112514624: DNA mismatch repair protein MLH3 isoform X1 [K08739]
- LOC112522655 (112522655): replication factor C subunit 1 [K10754]
- LOC112503364 (112503364): replication factor C subunit 2 isoform X1 [K10755]
- LOC112527708 (112527708): replication factor C subunit 2 [K10755]
- LOC112502351 (112502351): replication factor C subunit 3 [K10756]
- LOC112516022 (112516022): uncharacterized protein LOC112516022 [K10756]
- LOC112527885 (112527885): replication factor C subunit 5 [K10756]
- LOC112506839 (112506839): proliferating cell nuclear antigen [K04802]
- LOC112513137 (112513137): proliferating cell nuclear antigen [K04802]
- LOC112525830 (112525830): proliferating cell nuclear antigen-like [K04802]
- 112524877: exonuclease 1 [K10746; EC 3.1.-.-]
- 112527023: exonuclease 1 [K10746; EC 3.1.-.-]
- 112527238: replication protein A 70 kDa DNA-binding subunit A-like [K07466]
- 112516386: replication protein A 70 kDa DNA-binding subunit A isoform X1 [K07466]
- 112511582: replication protein A 70 kDa DNA-binding subunit B [K07466]
- 112506813: replication protein A 32 kDa subunit B [K10739]
- 112519607: replication protein A 32 kDa subunit A-like [K10739]
- 112507544: replication protein A 14 kDa subunit B-like [K10740]
- LOC112503161 (112503161): DNA polymerase delta catalytic subunit isoform X1 [K02327; EC 2.7.7.7]
- 112512013: DNA polymerase delta small subunit isoform X1 [K02328]
- LOC112504673 (112504673): DNA polymerase delta subunit 3 [K03504]
- LOC112509882 (112509882): DNA polymerase delta subunit 4 [K03505]
- 112520335: DNA ligase 1 [K10747; EC 6.5.1.1, 6.5.1.6, 6.5.1.7]
